Betaine biosynthesis via choline pathway in Streptomyces cellostaticus

Class: Amine and polyamine biosynthesis. Proteins placed by automatic annotation (unreviewed entries).

Sub-pathway: betaine aldehyde from choline (cytochrome c reductase route)
Step 1 of 1: choline dehydrogenase (EC 1.1.99.1). Genes: AQI88_18075 (A0A124HCQ1)
  choline + A = betaine aldehyde + AH2 [RHEA:17433]
